Valine, leucine and isoleucine biosynthesis - Komagataeibacter nataicola
KEGG pathway kna00290
Organism: Komagataeibacter nataicola (Prokaryotes > Bacteria > Alphaproteobacteria > Komagataeibacter)
The steps and any description are KEGG's general ones. This genome's genes are matched to them by orthology.
Class: Metabolism > Amino acid metabolism

[Valine/isoleucine biosynthesis, pyruvate => valine / 2-oxobutanoate => isoleucine (module M00019, complete in this genome)]
1. Pyruvate => (S)-2-Acetolactate. (S)-2-Acetolactate + CO2 <=> 2 Pyruvate (R00226, EC 2.2.1.6). Catalysed by acetolactate synthase I/II/III large subunit: B0W47_07350, B0W47_08700; acetolactate synthase I/III small subunit: B0W47_08695.
2. (S)-2-Acetolactate <=> 3-Hydroxy-3-methyl-2-oxobutanoic acid (R05071, EC 1.1.1.86). Catalysed by ketol-acid reductoisomerase: B0W47_08690.
3. 3-Hydroxy-3-methyl-2-oxobutanoic acid <=> (R)-2,3-Dihydroxy-3-methylbutanoate. (R)-2,3-Dihydroxy-3-methylbutanoate + NADP+ <=> 3-Hydroxy-3-methyl-2-oxobutanoic acid + NADPH + H+ (R04440, EC 1.1.1.86). Catalysed by ketol-acid reductoisomerase: B0W47_08690.
* Alternative to steps 2-3: (S)-2-Acetolactate => (R)-2,3-Dihydroxy-3-methylbutanoate. (R)-2,3-Dihydroxy-3-methylbutanoate + NADP+ <=> (S)-2-Acetolactate + NADPH + H+ (R04439, EC 1.1.1.86). Catalysed by ketol-acid reductoisomerase: B0W47_08690.
4. (R)-2,3-Dihydroxy-3-methylbutanoate => 3-Methyl-2-oxobutanoic acid. (R)-2,3-Dihydroxy-3-methylbutanoate <=> 3-Methyl-2-oxobutanoic acid + H2O (R04441, EC 4.2.1.9). Catalysed by dihydroxy-acid dehydratase: B0W47_11385.
5. 3-Methyl-2-oxobutanoic acid => L-Valine. L-Valine + 2-Oxoglutarate <=> 3-Methyl-2-oxobutanoic acid + L-Glutamate (R01214, EC 2.6.1.42). Catalysed by branched-chain amino acid aminotransferase: B0W47_10085, B0W47_09110.
6. New starting compound: 2-Oxobutanoate => (S)-2-Aceto-2-hydroxybutanoate. Pyruvate + 2-Oxobutanoate <=> (S)-2-Aceto-2-hydroxybutanoate + CO2 (R08648, EC 2.2.1.6). Catalysed by acetolactate synthase I/II/III large subunit: B0W47_07350, B0W47_08700; acetolactate synthase I/III small subunit: B0W47_08695.
7. (S)-2-Aceto-2-hydroxybutanoate <=> (R)-3-Hydroxy-3-methyl-2-oxopentanoate (R05069, EC 1.1.1.86). Catalysed by ketol-acid reductoisomerase: B0W47_08690.
8. (R)-3-Hydroxy-3-methyl-2-oxopentanoate <=> (R)-2,3-Dihydroxy-3-methylpentanoate. (R)-2,3-Dihydroxy-3-methylpentanoate + NADP+ <=> (R)-3-Hydroxy-3-methyl-2-oxopentanoate + NADPH + H+ (R05068, EC 1.1.1.86). Catalysed by ketol-acid reductoisomerase: B0W47_08690.
9. (R)-2,3-Dihydroxy-3-methylpentanoate => (S)-3-Methyl-2-oxopentanoic acid. (R)-2,3-Dihydroxy-3-methylpentanoate <=> (S)-3-Methyl-2-oxopentanoic acid + H2O (R05070, EC 4.2.1.9). Catalysed by dihydroxy-acid dehydratase: B0W47_11385.
10. (S)-3-Methyl-2-oxopentanoic acid => L-Isoleucine. L-Isoleucine + 2-Oxoglutarate <=> (S)-3-Methyl-2-oxopentanoic acid + L-Glutamate (R02199, EC 2.6.1.42). Catalysed by branched-chain amino acid aminotransferase: B0W47_10085, B0W47_09110.

[Leucine biosynthesis, 2-oxoisovalerate => 2-oxoisocaproate (module M00432, complete in this genome)]
1. 3-Methyl-2-oxobutanoic acid + Acetyl-CoA => alpha-Isopropylmalate. alpha-Isopropylmalate + CoA <=> Acetyl-CoA + 3-Methyl-2-oxobutanoic acid + H2O (R01213, EC 2.3.3.13). Catalysed by 2-isopropylmalate synthase: B0W47_12185.
2. alpha-Isopropylmalate <=> (2R,3S)-3-Isopropylmalate. alpha-Isopropylmalate <=> 2-Isopropylmaleate + H2O (R03968, EC 4.2.1.33). Catalysed by 3-isopropylmalate/(R)-2-methylmalate dehydratase large subunit: B0W47_04320; 3-isopropylmalate/(R)-2-methylmalate dehydratase small subunit: B0W47_04315. Then: (2R,3S)-3-Isopropylmalate <=> 2-Isopropylmaleate + H2O (R04001, EC 4.2.1.33). Catalysed by 3-isopropylmalate/(R)-2-methylmalate dehydratase large subunit: B0W47_04320; 3-isopropylmalate/(R)-2-methylmalate dehydratase small subunit: B0W47_04315.
3. (2R,3S)-3-Isopropylmalate => 4-Methyl-2-oxopentanoate. (2R,3S)-3-Isopropylmalate + NAD+ <=> (2S)-2-Isopropyl-3-oxosuccinate + NADH + H+ (R04426, EC 1.1.1.85). Catalysed by 3-isopropylmalate dehydrogenase: B0W47_04310. Then: 4-Methyl-2-oxopentanoate + CO2 <=> (2S)-2-Isopropyl-3-oxosuccinate (R01652). Non-enzymatic.

[Isoleucine biosynthesis, pyruvate => 2-oxobutanoate (module M00535, partly present)]
1. Pyruvate => (R)-2-Methylmalate. Reaction R07399. No gene is listed for this step.
2. (R)-2-Methylmalate => 2-Methylmaleate. (R)-2-Methylmalate <=> 2-Methylmaleate + H2O (R03896, EC 4.2.1.35). Catalysed by 3-isopropylmalate/(R)-2-methylmalate dehydratase large subunit: B0W47_04320; 3-isopropylmalate/(R)-2-methylmalate dehydratase small subunit: B0W47_04315.
3. 2-Methylmaleate => D-erythro-3-Methylmalate. 2-Methylmaleate + H2O <=> D-erythro-3-Methylmalate (R03898, EC 4.2.1.35). Catalysed by 3-isopropylmalate/(R)-2-methylmalate dehydratase large subunit: B0W47_04320; 3-isopropylmalate/(R)-2-methylmalate dehydratase small subunit: B0W47_04315.
4. D-erythro-3-Methylmalate => 2-Oxobutanoate. 2-Oxobutanoate + CO2 + NADH + H+ <=> D-erythro-3-Methylmalate + NAD+ (R00994, EC 1.1.1.85). Catalysed by 3-isopropylmalate dehydrogenase: B0W47_04310.

[Further reactions]
* L-Threonine => 2-Oxobutanoate. L-Threonine <=> 2-Oxobutanoate + Ammonia (R00996, EC 4.3.1.19). Catalysed by threonine dehydratase: B0W47_14225, B0W47_04780.
* L-Leucine <=> 4-Methyl-2-oxopentanoate. L-Leucine + 2-Oxoglutarate <=> 4-Methyl-2-oxopentanoate + L-Glutamate (R01090, EC 2.6.1.42). Catalysed by branched-chain amino acid aminotransferase: B0W47_10085, B0W47_09110.

[Modules complete in this genome]
* Valine/isoleucine biosynthesis, pyruvate => valine / 2-oxobutanoate => isoleucine (M00019)
* Isoleucine biosynthesis, threonine => 2-oxobutanoate => isoleucine (M00570)
* Leucine biosynthesis, 2-oxoisovalerate => 2-oxoisocaproate (M00432)
